A KEGG organism pathway
Organism: Clostridium botulinum B1 Okra (Prokaryotes > Bacteria > Clostridia > Clostridium)
Genes are placed on KEGG's reference pathway by orthology. The organism may not use every step.

Reaction sequence 1:
Step 1: 5-(2-Hydroxyethyl)-4-methylthiazole => 4-Methyl-5-(2-phosphooxyethyl)thiazole. ATP + 5-(2-Hydroxyethyl)-4-methylthiazole <=> ADP + 4-Methyl-5-(2-phosphooxyethyl)thiazole (R04448, EC 2.7.1.50). Catalysed by hydroxyethylthiazole kinase: thiM (CLD_0292), CLD_2322.
Step 2: New starting compound: 4-Amino-5-hydroxymethyl-2-methylpyrimidine => 4-Amino-2-methyl-5-(phosphooxymethyl)pyrimidine. ATP + 4-Amino-5-hydroxymethyl-2-methylpyrimidine <=> ADP + 4-Amino-2-methyl-5-(phosphooxymethyl)pyrimidine (R03471, EC 2.7.1.49). Catalysed by hydroxymethylpyrimidine/phosphomethylpyrimidine kinase: thiD (CLD_0291), thiD (CLD_3793).
Step 3: 4-Amino-2-methyl-5-(phosphooxymethyl)pyrimidine => 4-Amino-5-hydroxymethyl-2-methylpyrimidine diphosphate. ATP + 4-Amino-2-methyl-5-(phosphooxymethyl)pyrimidine <=> ADP + 4-Amino-5-hydroxymethyl-2-methylpyrimidine diphosphate (R04509, EC 2.7.4.7). Catalysed by hydroxymethylpyrimidine/phosphomethylpyrimidine kinase: thiD.
Step 4: 4-Amino-5-hydroxymethyl-2-methylpyrimidine diphosphate + 4-Methyl-5-(2-phosphooxyethyl)thiazole => Thiamin monophosphate. 4-Amino-5-hydroxymethyl-2-methylpyrimidine diphosphate + 4-Methyl-5-(2-phosphooxyethyl)thiazole <=> Diphosphate + Thiamin monophosphate (R03223, EC 2.5.1.3). Catalysed by thiamine-phosphate pyrophosphorylase: thiE (CLD_0293).

Reaction sequence 2 (genes listed for only part of it):
Step 1: Glycine + NAD+ => ADP-5-ethyl-4-methylthiazole-2-carboxylate. Reaction R12026. No gene is listed for this step.
Step 2: ADP-5-ethyl-4-methylthiazole-2-carboxylate => 2-(2-Carboxy-4-methylthiazol-5-yl)ethyl phosphate. Reaction R10711. No gene is listed for this step.
Step 3: New starting compound: Aminoimidazole ribotide => 4-Amino-2-methyl-5-(phosphooxymethyl)pyrimidine. Aminoimidazole ribotide + S-Adenosyl-L-methionine <=> 4-Amino-2-methyl-5-(phosphooxymethyl)pyrimidine + 5'-Deoxyadenosine + L-Methionine + Formate + CO (R03472, EC 4.1.99.17). Catalysed by phosphomethylpyrimidine synthase: thiC (CLD_1631).
Step 4: 4-Amino-2-methyl-5-(phosphooxymethyl)pyrimidine => 4-Amino-5-hydroxymethyl-2-methylpyrimidine diphosphate. Reaction R04509 (thiD), as in step 3 of reaction sequence 1.
Step 5: 4-Amino-5-hydroxymethyl-2-methylpyrimidine diphosphate + 2-(2-Carboxy-4-methylthiazol-5-yl)ethyl phosphate => Thiamin monophosphate. 4-Amino-5-hydroxymethyl-2-methylpyrimidine diphosphate + 2-(2-Carboxy-4-methylthiazol-5-yl)ethyl phosphate <=> Thiamin monophosphate + Diphosphate + CO2 (R10712, EC 2.5.1.3). Catalysed by thiamine-phosphate pyrophosphorylase: thiE.
Step 6: Thiamin monophosphate => Thiamin diphosphate. Reaction R00617. No gene is listed for this step.

Further reactions:
- L-Tyrosine => Iminoglycine. L-Tyrosine + S-Adenosyl-L-methionine + Reduced acceptor <=> Iminoglycine + 4-Cresol + 5'-Deoxyadenosine + L-Methionine + Acceptor (R10246, EC 4.1.99.19). Catalysed by 2-iminoacetate synthase: CLD_0903.
- Thiamin monophosphate => Thiamine. Thiamin monophosphate + H2O <=> Thiamine + Orthophosphate (R02135, EC 3.1.3.100). Catalysed by ribosome biogenesis GTPase / thiamine phosphate phosphatase: rsgA (CLD_2134).
- Thiamine => Thiamin diphosphate. ATP + Thiamine <=> AMP + Thiamin diphosphate (R00619, EC 2.7.6.2). Catalysed by thiamine pyrophosphokinase: CLD_2136.
- Thiamin diphosphate => Thiamin monophosphate. Thiamin diphosphate + H2O <=> Thiamin monophosphate + Orthophosphate (R00615, EC 3.6.1.15, 3.6.1.-). Catalysed by nucleoside-triphosphatase: CLD_1648; ribosome biogenesis GTPase / thiamine phosphate phosphatase: rsgA.
- Thiamin diphosphate => Thiamin triphosphate. Thiamin diphosphate + ADP <=> Thiamin triphosphate + AMP (R11319, EC 2.7.4.3). Catalysed by adenylate kinase: adk (CLD_1045).
- Thiamine => 5-(2-Hydroxyethyl)-4-methylthiazole. Thiamine + Pyridine <=> Heteropyrithiamine + 5-(2-Hydroxyethyl)-4-methylthiazole (R02863, EC 2.5.1.2). Catalysed by thiamine pyridinylase: CLD_3794.
- D-Glyceraldehyde 3-phosphate + Pyruvate => 1-Deoxy-D-xylulose 5-phosphate. Pyruvate + D-Glyceraldehyde 3-phosphate <=> 1-Deoxy-D-xylulose 5-phosphate + CO2 (R05636, EC 2.2.1.7). Catalysed by 1-deoxy-D-xylulose-5-phosphate synthase: dxs (CLD_2756).
- [Enzyme]-cysteine + L-Cysteine => [Enzyme]-S-sulfanylcysteine. [Enzyme]-cysteine + L-Cysteine <=> [Enzyme]-S-sulfanylcysteine + L-Alanine (R07460, EC 2.8.1.7). Catalysed by cysteine desulfurase: nifS (CLD_1997), CLD_3387.

Name of this pathway: Thiamine metabolism - Clostridium botulinum B1 Okra
KEGG pathway cbb00730
Class: Metabolism > Metabolism of cofactors and vitamins

Modules complete in this genome:
- Thiamine salvage pathway, HMP/HET => TMP (M00899)
